Path2Models BMID000000140574: Biosynthesis of vancomycin group antibiotics
Organism: Acidovorax sp. (strain JS42)
1 reaction and 2 genes.
The model assigns no subsystems; reactions are grouped by the KEGG pathway of their KEGG reaction, so a group may be only a fragment of its pathway. Arrows are two-way because the pipeline did not curate directions.

1. dTDPglucose 4,6-hydro-lyase, EC 4.2.1.46
   H2O + dTDP-4-dehydro-6-deoxy-alpha-D-glucose <-> dTDP-alpha-D-glucose  (intracellular)
   Genes: Ajs_0537 or MetaCyc_GHWE_539_MONOMER
   KEGG R06513

Genes: Ajs_0537, MetaCyc_GHWE_539_MONOMER